Organism: Scedosporium apiospermum. Proteins placed by automatic annotation (unreviewed entries).

Other members. Genes: SAPIO_CDS3330 (A0A084GAI9)

Pathway: N(7)-methylguanine-tRNA biosynthesis (trna modification) in Scedosporium apiospermum.
